# Cell cycle organisation > cell cycle control > regulation > MuvB/DREAM regulatory complexes > component TCX5/6

Organism: Brassica napus
Source: MapMan bin assignment (PLAZA 5.0)

Genes assigned to this bin (16):
A01p08990 A01p37940 A02p39600 A03p58580 A03p58630 A06p36380 A07p00570 A08p19900 A09p06090 C01p10530 C02p59360 C07p01020 C07p42130 C07p56570 C08p11100 C09p06700

Identifier: 13.1.2.1.3
Parent bin: Cell cycle organisation > cell cycle control > regulation > MuvB/DREAM regulatory complexes
